# Folate biosynthesis - Halalkalicoccus jeotgali
KEGG pathway hje00790
Organism: Halalkalicoccus jeotgali (Prokaryotes > Archaea > Methanobacteriota > Halalkalicoccus)
Derived from the reference map by orthology, which does not show that the pathway is active here.
Class: Metabolism > Metabolism of cofactors and vitamins

Molybdenum cofactor biosynthesis, GTP => molybdenum cofactor (module M00880, complete in this genome)
1. GTP => (8S)-3',8-Cyclo-7,8-dihydroguanosine 5'-triphosphate. GTP + S-Adenosyl-L-methionine + Reduced acceptor <=> (8S)-3',8-Cyclo-7,8-dihydroguanosine 5'-triphosphate + 5'-Deoxyadenosine + L-Methionine + Acceptor (R09394, EC 4.1.99.22). Catalysed by GTP 3',8-cyclase: HacjB3_08785.
2. (8S)-3',8-Cyclo-7,8-dihydroguanosine 5'-triphosphate => Precursor Z. (8S)-3',8-Cyclo-7,8-dihydroguanosine 5'-triphosphate + H2O <=> Precursor Z + Diphosphate (R11372, EC 4.6.1.17). Catalysed by cyclic pyranopterin monophosphate synthase: HacjB3_09320.
3. Precursor Z => Molybdopterin. Precursor Z + 2 Thiocarboxy-[sulfur-carrier protein] <=> Molybdopterin + 2 Sulfur-carrier protein (R09395, EC 2.8.1.12). Catalysed by molybdopterin synthase catalytic subunit: HacjB3_04295.
4. Molybdopterin => Adenylated molybdopterin. ATP + Molybdopterin <=> Diphosphate + Adenylated molybdopterin (R09726, EC 2.7.7.75). Catalysed by molybdopterin adenylyltransferase: HacjB3_06315.
5. Adenylated molybdopterin => Molybdoenzyme molybdenum cofactor. Adenylated molybdopterin + Molybdate <=> Molybdoenzyme molybdenum cofactor + AMP + H2O (R09735, EC 2.10.1.1). Catalysed by molybdopterin molybdotransferase: HacjB3_06080, HacjB3_06090, HacjB3_16001.

Further reactions
- 7,8-Dihydroneopterin => 6-(Hydroxymethyl)-7,8-dihydropterin. 7,8-Dihydroneopterin <=> Glycolaldehyde + 6-(Hydroxymethyl)-7,8-dihydropterin (R03504, EC 4.1.2.25). Catalysed by dihydroneopterin aldolase: HacjB3_14675.
- 6-(Hydroxymethyl)-7,8-dihydropterin => 6-Hydroxymethyl-7,8-dihydropterin diphosphate. ATP + 6-(Hydroxymethyl)-7,8-dihydropterin <=> AMP + 6-Hydroxymethyl-7,8-dihydropterin diphosphate (R03503, EC 2.7.6.3). Catalysed by 2-amino-4-hydroxy-6-hydroxymethyldihydropteridine diphosphokinase: HacjB3_07605.
- 6-(Hydroxymethyl)-7,8-dihydropterin => Dihydropteroate. 6-(Hydroxymethyl)-7,8-dihydropterin + 4-Aminobenzoate <=> Dihydropteroate + H2O (R03066, EC 2.5.1.15). Catalysed by dihydropteroate synthase: HacjB3_07600; dihydrofolate synthase / dihydropteroate synthase: HacjB3_13760.
- 6-Hydroxymethyl-7,8-dihydropterin diphosphate => Dihydropteroate. 6-Hydroxymethyl-7,8-dihydropterin diphosphate + 4-Aminobenzoate <=> Diphosphate + Dihydropteroate (R03067, EC 2.5.1.15). Catalysed by dihydropteroate synthase: HacjB3_07600; dihydrofolate synthase / dihydropteroate synthase: HacjB3_13760.
- Dihydropteroate => Dihydrofolate. ATP + Dihydropteroate + L-Glutamate <=> ADP + Orthophosphate + Dihydrofolate (R02237, EC 6.3.2.12). Catalysed by dihydrofolate synthase / dihydropteroate synthase: HacjB3_13760.
- 7,8-Dihydroneopterin 3'-triphosphate => 6-Carboxy-5,6,7,8-tetrahydropterin. 7,8-Dihydroneopterin 3'-triphosphate + H2O <=> 6-Carboxy-5,6,7,8-tetrahydropterin + Acetaldehyde + Triphosphate (R09959, EC 4.1.2.50). Catalysed by 6-pyruvoyltetrahydropterin/6-carboxytetrahydropterin synthase: HacjB3_15020.
- 6-Carboxy-5,6,7,8-tetrahydropterin => 7-Carboxy-7-carbaguanine. 6-Carboxy-5,6,7,8-tetrahydropterin <=> 7-Carboxy-7-carbaguanine + Ammonia (R10002, EC 4.3.99.3). Catalysed by 7-carboxy-7-deazaguanine synthase: HacjB3_15005.
- 7-Carboxy-7-carbaguanine => 7-Cyano-7-carbaguanine. 2 ATP + Ammonia + 7-Carboxy-7-carbaguanine <=> 2 AMP + 2 Diphosphate + 7-Cyano-7-carbaguanine (R09978, EC 6.3.4.20). Catalysed by 7-cyano-7-deazaguanine synthase: HacjB3_15010.
- 7,8-Dihydroneopterin 3'-triphosphate => 6-Pyruvoyltetrahydropterin. 7,8-Dihydroneopterin 3'-triphosphate <=> 6-Pyruvoyltetrahydropterin + Triphosphate (R04286, EC 4.2.3.12). Catalysed by 6-pyruvoyltetrahydropterin/6-carboxytetrahydropterin synthase: HacjB3_15020.
- GTP => 7,8-Dihydroneopterin 2',3'-cyclic phosphate. GTP + H2O <=> 7,8-Dihydroneopterin 2',3'-cyclic phosphate + Formate + Diphosphate (R10348, EC 3.5.4.39). Catalysed by GTP cyclohydrolase IV: HacjB3_03755.
- 4a-Hydroxytetrahydrobiopterin => Dihydrobiopterin. 4a-Hydroxytetrahydrobiopterin <=> Dihydrobiopterin + H2O (R04734, EC 4.2.1.96). Catalysed by 4a-hydroxytetrahydrobiopterin dehydratase: HacjB3_04385, phhB (HacjB3_06105).
- Molybdoenzyme molybdenum cofactor => Guanylyl molybdenum cofactor. Molybdoenzyme molybdenum cofactor + GTP <=> Guanylyl molybdenum cofactor + Diphosphate (R11581, EC 2.7.7.77). Catalysed by molybdenum cofactor guanylyltransferase: HacjB3_08435.
- 5-Phospho-alpha-D-ribose 1-diphosphate + 4-Hydroxybenzoate => 4-(beta-D-Ribofuranosyl)phenol 5'-phosphate. 5-Phospho-alpha-D-ribose 1-diphosphate + 4-Hydroxybenzoate <=> 4-(beta-D-Ribofuranosyl)phenol 5'-phosphate + CO2 + Diphosphate (R11102, EC 2.4.2.54). Catalysed by beta-ribofuranosylaminobenzene 5'-phosphate synthase: HacjB3_05855.

Compounds on the reference map, across all species
GTP; Tetrahydrofolate; 5-Phospho-alpha-D-ribose 1-diphosphate; 4-Hydroxybenzoate; Chorismate; Glycolaldehyde; Dihydrobiopterin; Tetrahydrobiopterin; Dihydrofolate; Folate; 4-Aminobenzoate; Sepiapterin; Dihydropteroate; 5,6,7,8-Tetrahydromethanopterin; 6-(Hydroxymethyl)-7,8-dihydropterin; 2,5-Diamino-6-(5-phospho-D-ribosylamino)pyrimidin-4(3H)-one; Pyrimidodiazepine; 7,8-Dihydrobiopterin; THF-polyglutamate; 6-Pyruvoyltetrahydropterin; 6-Lactoyl-5,6,7,8-tetrahydropterin; 6-Hydroxymethyl-7,8-dihydropterin diphosphate; 7,8-Dihydroneopterin; 7,8-Dihydroneopterin 3'-triphosphate; Formamidopyrimidine nucleoside triphosphate; 2,5-Diaminopyrimidine nucleoside triphosphate; Molybdopterin; Dihydroneopterin phosphate; Neopterin; 7,8-Dihydromethanopterin; 2,5-Diamino-6-(5'-triphosphoryl-3',4'-trihydroxy-2'-oxopentyl)-amino-4-oxopyrimidine; Biopterin; THF-L-glutamate; 4-Amino-4-deoxychorismate; 4a-Hydroxytetrahydrobiopterin; 7-Cyano-7-carbaguanine; 7-Aminomethyl-7-carbaguanine; Molybdoenzyme molybdenum cofactor; Precursor Z; Tetrahydrosarcinapterin; Adenylated molybdopterin; Guanylyl molybdenum cofactor; 6-Carboxy-5,6,7,8-tetrahydropterin; 7-Carboxy-7-carbaguanine; L-threo-Tetrahydrobiopterin; 4-(beta-D-Ribofuranosyl)aniline 5'-phosphate; N-[(7,8-Dihydropterin-6-yl)methyl]-4-(beta-D-ribofuranosyl)aniline 5'-phosphate; 7,8-Dihydroneopterin 2'-phosphate; 7,8-Dihydroneopterin 2',3'-cyclic phosphate; 5,6,7,8-Tetrahydromonapterin; 7,8-Dihydromonapterin; 7,8-Dihydroxanthopterin; 7,8-Dihydromonapterin 3'-triphosphate; 4-(beta-D-Ribofuranosyl)phenol 5'-phosphate; (8S)-3',8-Cyclo-7,8-dihydroguanosine 5'-triphosphate; Cytidylyl molybdenum cofactor; Thio-molybdenum cofactor; 6-(1'-Hydroxy-2'-oxopropyl)-tetrahydropterin

Modules complete in this genome
- Molybdenum cofactor biosynthesis, GTP => molybdenum cofactor (M00880)

Related pathways
- Purine metabolism; Benzoate degradation; Phenylalanine, tyrosine and tryptophan biosynthesis; One carbon pool by folate; Methane metabolism
